Gut microbiome atlas model msp_0604: Aminoacyl-tRNA biosynthesis
Organism: Dorea sp. CAG:105 (metagenomic species pangenome msp_0604)
18 reactions.
The model file names no subsystems; reactions are grouped by the subsystem or pathway that their identifiers have in BiGG, VMH, KEGG or MetaCyc, so a group may be only a fragment of its pathway.

reaction | equation | compartment | EC | gene rule | PMID
rxn06280: L-Tyrosine:tRNA(Tyr) ligase (AMP-forming) | ATP + H+ + L-Tyrosine + tRNA(Tyr) -> PPi + AMP + L-Tyrosyl-tRNA(Tyr) | cytosol | 6.1.1.1 | - | -
rxn06300: L-Alanine:tRNA(Ala) ligase (AMP-forming) | ATP + L-Alanine + H+ + tRNA(Ala) -> PPi + AMP + L-Alanyl-tRNA | cytosol | 6.1.1.7 | - | -
rxn06432: L-Arginine:tRNA(Arg) ligase (AMP-forming) | ATP + L-Arginine + H+ + tRNA(Arg) -> PPi + AMP + L-Arginyl-tRNA | cytosol | 6.1.1.19 | - | -
rxn06434: L-Asparagine:tRNA(Asn) ligase (AMP-forming) | ATP + H+ + L-Asparagine + tRNA(Asn) -> PPi + AMP + Asn-tRNA(Asn) | cytosol | 6.1.1.22 | - | -
rxn06435: L-Cysteine:tRNA(Cys) ligase (AMP-forming) | ATP + H+ + L-Cysteine + tRNA(Cys) -> PPi + AMP + L-Cysteinyl-tRNA(Cys) | cytosol | 6.1.1.16 | - | -
rxn06437: L-Glutamine:tRNA(Gln) ligase (AMP-forming) | ATP + L-Glutamine + H+ + tRNA(Gln) -> PPi + AMP + Gln-tRNA(Gln) | cytosol | 6.1.1.18 | - | -
rxn06438: Glycine:tRNA(Gly) ligase (AMP-forming) | ATP + Glycine + H+ + tRNA(Gly) -> PPi + AMP + Glycyl-tRNA(Gly) | cytosol | 6.1.1.14 | - | -
rxn06439: L-Histidine:tRNA(His) ligase (AMP-forming) | ATP + H+ + L-Histidine + tRNA(His) -> PPi + AMP + L-Histidyl-tRNA(His) | cytosol | 6.1.1.21 | - | -
rxn06440: L-Isoleucine:tRNA(Ile) ligase (AMP-forming) | ATP + H+ + L-Isoleucine + tRNA(Ile) -> PPi + AMP + L-Isoleucyl-tRNA(Ile) | cytosol | 6.1.1.5 | - | -
rxn06441: L-Leucine:tRNA(Leu) ligase (AMP-forming) | ATP + H+ + L-Leucine + tRNA(Leu) -> PPi + AMP + L-Leucyl-tRNA | cytosol | 6.1.1.4 | - | -
rxn06443: L-Methionine:tRNAMet ligase (AMP-forming) | ATP + L-Methionine + H+ + tRNA(Met) -> PPi + AMP + L-Methionyl-tRNA | cytosol | 6.1.1.10 | - | -
rxn06444: L-Phenylalanine:tRNA(Ala) ligase (AMP-forming) | ATP + L-Phenylalanine + H+ + tRNA(Phe) -> PPi + AMP + L-Phenylalanyl-tRNA(Phe) | cytosol | 6.1.1.20 | - | -
rxn06445: L-Proline:tRNA(Pro) ligase (AMP-forming) | ATP + H+ + L-Proline + tRNA(Pro) -> PPi + AMP + L-Prolyl-tRNA(Pro) | cytosol | 6.1.1.15 | - | -
rxn06446: L-Serine:tRNA(Ser) ligase (AMP-forming) | ATP + L-Serine + tRNA(Ser) -> PPi + AMP + L-Seryl-tRNA(Ser) | cytosol | 6.1.1.11 | - | -
rxn06447: L-Threonine:tRNA(Thr) ligase (AMP-forming) | ATP + L-Threonine + tRNA(Thr) -> PPi + AMP + L-Threonyl-tRNA(Thr) | cytosol | 6.1.1.3 | - | -
rxn06448: L-Tryptophan -tRNA(Trp) ligase (AMP-forming) | ATP + L-Tryptophan + H+ + tRNA(Trp) -> PPi + AMP + L-Tryptophanyl-tRNA(Trp) | cytosol | 6.1.1.2 | - | -
rxn06449: L-Valine:tRNAVal ligase (AMP-forming) | ATP + H+ + L-Valine + tRNA(Val) -> PPi + AMP + L-Valyl-tRNA(Val) | cytosol | 6.1.1.9 | - | -
rxn06936: L-Aspartate:tRNA(Asp) ligase (AMP-forming) | ATP + L-Aspartate + H+ + tRNA(Asp) -> PPi + AMP + L-Aspartyl-tRNA(Asp) | cytosol | 6.1.1.12, 6.1.1.23 | - | -